# Biosynthesis of siderophore group nonribosomal peptides - Vibrio tubiashii
KEGG pathway vtu01053
Organism: Vibrio tubiashii (Prokaryotes > Bacteria > other Gammaproteobacteria > Vibrio)
Genes are placed on KEGG's reference pathway by orthology. The organism may not use every step.
Only part of this genome's gene assignments is listed here.
Class: Metabolism > Metabolism of terpenoids and polyketides

Reactions
Chorismate <=> Isochorismate (R01717, EC 5.4.4.2). Catalysed by menaquinone-specific isochorismate synthase: IX91_10015.
2,3-Dihydroxybenzoate => Enterochelin. 6 ATP + 3 2,3-Dihydroxybenzoate + 3 L-Serine <=> Enterochelin + 6 AMP + 6 Diphosphate (R07644, EC 6.3.2.14). Catalysed by enterobactin synthetase component D / holo-[acyl-carrier protein] synthase: IX91_16075, IX91_18695.
